Homoserine biosynthesis

Organism: Lactuca sativa
Source: Plant Reactome R-LSA-1119295; GO: L-homoserine biosynthetic process (GO:0009090)

Inferred computationally, by protein orthology, from the curated rice pathway; names of forms and residue numbers follow that pathway's proteins.

Parent pathway: Amino acid biosynthesis

Steps in order:

1. aspartate kinase
Equation: L-Asp + ATP → L-aspartyl-4-phosphate + ADP
Location: cytosol
Catalyst: aspartate kinase, aspartate kinase activity (EC 2.7.2.4)
Where:
  L-Asp = L-aspartate(1-)
  L-aspartyl-4-phosphate = 4-phospho-L-aspartic acid
  aspartate kinase = any of Homologues of aspartokinase (LOC_OS03G63330.1), gene-LSAT_4X107960
  Homologues of aspartokinase (LOC_OS03G63330.1) = any of gene-LSAT_2X94981, gene-LSAT_0X22641
Followed by: step 2
Leads on, in another pathway, to: aspartate-semialdehyde dehydrogenase plastidic (in Lysine biosynthesis VI)

2. aspartate-semialdehyde dehydrogenase
Equation: L-aspartyl-4-phosphate + NADPH + H+ → L-aspartate-semialdehyde + NADP+ + Pi
Location: cytosol
Catalyst: aspartate-semialdehyde dehydrogenase, aspartate-semialdehyde dehydrogenase (NADP+) activity (EC 1.2.1.11)
Where:
  L-aspartate-semialdehyde = L-aspartic 4-semialdehyde
  aspartate-semialdehyde dehydrogenase = any of gene-LSAT_9X108961, gene-LSAT_8X35340
Followed by: step 3
Leads on, in another pathway, to: dihydrodipicolinate synthase (in Lysine biosynthesis I)

3. homoserine dehydrogenase
Equation: L-aspartate-semialdehyde + H+ + NAD(P)H → homoserine + NAD(P)+
Location: cytosol
Catalyst: homoserine dehydrogenase, homoserine dehydrogenase activity (EC 1.1.1.3)
Where:
  NAD(P)H = any of NADH, NADPH
  homoserine = L-homoserine
  NAD(P)+ = any of NAD+, NADP+
  homoserine dehydrogenase = any of gene-LSAT_6X79520, gene-LSAT_4X107960
Leads on, in another pathway, to: homoserine kinase (in Methionine biosynthesis II)

Members (6): gene-LSAT_0X22641, gene-LSAT_2X94981, gene-LSAT_4X107960, gene-LSAT_6X79520, gene-LSAT_8X35340, gene-LSAT_9X108961